Organism: Leptocoma aspasia. Proteins placed by automatic annotation (unreviewed entries).

Sub-pathway: (R)-mevalonate from acetyl-CoA
Step 2 of 3: hydroxymethylglutaryl-CoA synthase (EC 2.3.3.10). Genes: Hmgcs1 (LEPASP_R05749, A0A7L0VFZ2), Hmgcs2 (LEPASP_R11145, A0A7L0VSR8)
  acetoacetyl-CoA + acetyl-CoA + H2O = (3S)-3-hydroxy-3-methylglutaryl-CoA + CoA + H(+) [RHEA:10188]
Step 3 of 3: hydroxymethylglutaryl-CoA reductase (NADPH) (EC 1.1.1.34). Genes: Hmgcr (LEPASP_R02829, A0A7L0V302)
  (R)-mevalonate + 2 NADP(+) + CoA = (3S)-3-hydroxy-3-methylglutaryl-CoA + 2 NADPH + 2 H(+) [RHEA:15989]

Pathway: (R)-mevalonate biosynthesis (metabolic intermediate biosynthesis) in Leptocoma aspasia.
